Organism: Ziziphus jujuba
Source: PlantRegMap (part 5 of 7)
Method: promoter scan with the factor's binding motif, no further support

Genes with the motif in their promoter, continued:
LOC107421997, LOC107420932, LOC107425612, LOC107434395, LOC107429122, LOC107412969, LOC107426246, LOC107435676, LOC107417205, LOC107407890, LOC107433396, LOC107433387, LOC107422000, LOC107413619, LOC107427782, LOC107431612, LOC107407764, LOC107433798, LOC107404990, LOC107408168, LOC107427871, LOC107414902, LOC107411126, LOC107407449, LOC107419011,
LOC107420054, LOC107435720, LOC107422965, LOC107426432, LOC107434728, LOC107411170, LOC107433933, LOC107434723, LOC107410205, LOC107424961, LOC107412867, LOC107423887, LOC107430457, LOC107430003, LOC107433234, LOC107434184, LOC107403822, LOC107403812, LOC107434968, LOC107431177, LOC107417681, LOC107433992, LOC107403405, LOC107408287, LOC107403693,
LOC107420710, LOC107432871, LOC107412414, LOC107429884, LOC107422446, LOC107417104, LOC107409404, LOC107424768, LOC107425403, LOC107405477, LOC107420527, LOC107404572, LOC107419298, LOC107429801, LOC107414110, LOC107435695, LOC107411776, LOC107405672, LOC107426682, LOC107415141, LOC107421393, LOC107431486, LOC107429806, LOC107433092, LOC107403710,
LOC107421024, LOC107422466, LOC107403991, LOC107419429, LOC107406118, LOC107416041, LOC107421438, LOC107413035, LOC107416773, LOC107420770, LOC107415477, LOC107422308, LOC107435464, LOC107422561, LOC107412422, LOC107422022, LOC107426629, LOC107415095, LOC107430101, LOC107419523, LOC107410111, LOC107417248, LOC107408123, LOC107428925, LOC107404017,
LOC107411577, LOC107413061, LOC107404711, LOC107409521, LOC107424409, LOC107408785, LOC107430488, LOC107414807, LOC107432693, LOC107424201, LOC107416213, LOC107406887, LOC107417964, LOC107407012, LOC107415064, LOC107429458, LOC107434647, LOC107423240, LOC107405269, LOC107411423, LOC107431034, LOC107408013, LOC107422366, LOC107430376, LOC107413554,
LOC107418939, LOC107429828, LOC107408055, LOC107418547, LOC107407848, LOC107415105, LOC107417696, LOC107406971, LOC107429755, LOC107416057, LOC107420362, LOC107423543, LOC107431484, LOC107424773, LOC107421606, LOC107425807, LOC107422482, LOC107421820, LOC107430256, LOC107409412, LOC107405782, LOC107404270, LOC107419112, LOC107411463, LOC107414481,
LOC107412578, LOC107425773, LOC107425171, LOC107435731, LOC107415082, LOC107432972, LOC107426096, LOC107414889, LOC107428375, LOC107406913, LOC107424358, LOC107427232, LOC107416251, LOC107431982, LOC107421939, LOC107414761, LOC107431015, LOC107422891, LOC107425551, LOC107417371, LOC107414329, LOC107430510, LOC107407224, LOC107423451, LOC107407748,
LOC107408219, LOC107409841, LOC107426109, LOC107430579, LOC107422945, LOC107433763, LOC107433096, LOC107433982, LOC107421558, LOC107424054, LOC107427319, LOC107432082, LOC107431649, LOC107408251, LOC107418223, LOC107420721, LOC107419900, LOC107418216, LOC107410536, LOC107422198, LOC107431973, LOC107431330, LOC107431759, LOC107430195, LOC107403665,
LOC107421189, LOC107414116, LOC107422280, LOC107422935, LOC107432609, LOC107431463, LOC107416169, LOC107431273, LOC107419527, LOC107427104, LOC107428814, LOC107429398, LOC107409608, LOC107408803, LOC107429416, LOC107423959, LOC107430654, LOC107427677, LOC107408449, LOC107435390, LOC107434193, LOC107410075, LOC107418374, LOC107424355, LOC107422817,
LOC107411557, LOC107423685, LOC107412473, LOC107411426, LOC107405214, LOC107429432, LOC107409576, LOC107415734, LOC107426171, LOC107409164, LOC107432856, LOC107420781, LOC107415541, LOC107433826, LOC107431329, LOC107410998, LOC107411592, LOC107425816, LOC107419224, LOC107428363, LOC107426458, LOC107403379, LOC107429050, LOC107429850, LOC107418889,
LOC107426117, LOC107424437, LOC107412932, LOC107431755, LOC107419285, LOC107415413, LOC107420941, LOC107426923, LOC107433124, LOC107426569, LOC107405961, LOC107435037, LOC107403695, LOC107429049, LOC107405294, LOC107417506, LOC107415683, LOC107432467, LOC107429246, LOC107421283, LOC107413499, LOC107435400, LOC107418564, LOC107413003, LOC107408678,
LOC107413299, LOC107428030, LOC107422247, LOC107417716, LOC107405654, LOC107414030, LOC107425125, LOC107426539, LOC107431339, LOC107412508, LOC107412074, LOC107408052, LOC107407306, LOC107406415, LOC107403483, LOC107429377, LOC107410427, LOC107433988, LOC107403907, LOC107430651, LOC107433369, LOC107417358, LOC107414209, LOC107414516, LOC107405930,
LOC107424470, LOC107433835, LOC107421747, LOC107432697, LOC107419428, LOC107423699, LOC107418535, LOC107425651, LOC107431097, LOC107420232, LOC107409471, LOC107425670, LOC107418303, LOC107422251, LOC107424787, LOC107435264, LOC107406056, LOC107419123, LOC107405860, LOC107419472, LOC107429109, LOC107420462, LOC107410199, LOC107406092, LOC107405398,
LOC107417903, LOC107435890, LOC107408017, LOC107419221, LOC107406502, LOC107423526, LOC107433487, LOC107430550, LOC107427557, LOC107411442, LOC107411349, LOC107415832, LOC107410322, LOC107404750, LOC107428988, LOC107433857, LOC107408911, LOC107431548, LOC107433224, LOC107416259, LOC107415697, LOC107425024, LOC107405629, LOC107411597, LOC107416269,
LOC107428953, LOC107406059, LOC107423725, LOC107420245, LOC107411654, LOC107419124, LOC107419498, LOC107426892, LOC107409254, LOC107410531, LOC107428082, LOC107429162, LOC107423286, LOC107421197, LOC107425652, LOC107431236, LOC107406136, LOC107413550, LOC107433695, LOC107406622, LOC107404460, LOC107426054, LOC107423687, LOC107426455, LOC107424206,
LOC107407715, LOC107404694, LOC107431409, LOC107429089, LOC107417849, LOC107422947, LOC107423868, LOC107408495, LOC107416240, LOC107427070, LOC107404878, LOC107412925, LOC107421541, LOC107407591, LOC107404829, LOC107405942, LOC107414694, LOC107432079, LOC107408043, LOC107419370, LOC107414407, LOC107422801, LOC107408769, LOC107425788, LOC107422587,
LOC107405999, LOC107429940, LOC107428380, LOC107422785, LOC107433218, LOC107404127, LOC107407223, LOC107420892, LOC107431266, LOC107404995, LOC107435387, LOC107418998, LOC107411119, LOC107426983, LOC107430133, LOC107429404, LOC107408478, LOC107416080, LOC107424714, LOC107433928, LOC107427336, LOC107405637, LOC107406958, LOC107431569, LOC107427844,
LOC107421605, LOC107422560, LOC107407075, LOC107415180, LOC107409317, LOC107417804, LOC107410747, LOC107403369, LOC107424769, LOC107432831, LOC107415510, LOC107426715, LOC107433079, LOC107404159, LOC107416702, LOC107433958, LOC107433735, LOC107418526, LOC107409609, LOC107403740, LOC107427134, LOC107419590, LOC107418024, LOC107417404, LOC107404493,
LOC107411964, LOC107404790, LOC107422156, LOC107419834, LOC107424050, LOC107422029, LOC107410633, LOC107407163, LOC107403795, LOC107418890, LOC107434003, LOC107435171, LOC107416408, LOC107428909, LOC107427396, LOC107429239, LOC107424938, LOC107415144, LOC107424780, LOC107430485, LOC107407503, LOC107419761, LOC107415536, LOC107425352, LOC107415613,
LOC107430260, LOC107432204, LOC107423216, LOC107408904, LOC107409820, LOC107427230, LOC107408058, LOC107430049, LOC107428729, LOC107406806, LOC107417905, LOC107404134, LOC107415194, LOC107428755, LOC107416200, LOC107413998, LOC107419016, LOC107417320, LOC107433865, LOC107413728, LOC107427947, LOC107422171, LOC107416833, LOC107407329, LOC107404018,
LOC107435889, LOC107414535, LOC107432311, LOC107411936, LOC107407356, LOC107424495, LOC107411728, LOC107416558, LOC107431715, LOC107410265, LOC107426803, LOC107409865, LOC107427015, LOC107415555, LOC107419265, LOC107431529, LOC107425946, LOC107411771, LOC107423176, LOC107405944, LOC107404736, LOC107435217, LOC107411676, LOC107433674, LOC107408146,
LOC107424191, LOC107433895, LOC107434661, LOC107403684, LOC107416670, LOC107419266, LOC107433670, LOC107431886, LOC107416419, LOC107413800, LOC107404109, LOC107423578, LOC107431055, LOC107432778, LOC107413256, LOC107409047, LOC107424459, LOC107412715, LOC107422611, LOC107434134, LOC107419551, LOC107419714, LOC107407471, LOC107422759, LOC107429492,
LOC107423783, LOC107406685, LOC107411664, LOC107431577, LOC107415585, LOC107429548, LOC107427415, LOC107409425, LOC107403698, LOC107434070, LOC107412514, LOC107431888, LOC107407147, LOC107418229, LOC107413430, LOC107425779, LOC107413307, LOC107416326, LOC107420541, LOC107419785, LOC107415057, LOC107432986, LOC107405516, LOC107433805, LOC107419963,
LOC107430247, LOC107418242, LOC107411346, LOC107424832, LOC107417806, LOC107434359, LOC107405948, LOC107427305, LOC107406143, LOC107431275, LOC107416415, LOC107425142, LOC107420336, LOC107417310, LOC107434586, LOC107410309, LOC107407788, LOC107431864, LOC107405135, LOC107415662, LOC107425957, LOC107431990, LOC107430725, TRNAS-GGA, LOC107414084,
LOC107413119, LOC107408649, LOC107412951, LOC107414133, LOC107405081, LOC107426256, LOC107426202, LOC107415966, LOC107424619, LOC107406405, LOC107428381, LOC107415429, LOC107424839, LOC107431430, LOC107434830, LOC107412639, LOC107410512, LOC107432897, LOC107408239, LOC107412527, LOC107411965, LOC107407939, LOC107410955, LOC107417005, LOC107424330,
LOC107431413, LOC107419315, LOC107407066, LOC107420807, LOC107413323, LOC107432278, LOC107409107, LOC107414769, LOC107409149, LOC107419734, LOC107430119, LOC107413141, LOC107412420, LOC107429824, LOC107421247, LOC107424730, LOC107427531, LOC107407766, LOC107425871, LOC107405420, LOC107434006, LOC107424814, LOC107421474, LOC107408217, LOC107419187,
LOC107416432, LOC107423355, LOC107413774, LOC107415531, LOC107432539, LOC107414664, LOC107414950, LOC107418582, LOC107420775, LOC107411114, LOC107422623, LOC107411322, LOC107433721, LOC107420280, LOC107422881, LOC107409061, LOC107410126, LOC107411161, LOC107414740, LOC107434496, LOC107419255, LOC107409840, LOC107431877, LOC107413500, LOC107417398,
LOC107415328, LOC107417820, LOC107428053, LOC107415023, LOC107411428, LOC107428135, LOC107421708, LOC107424111, LOC107420797, LOC107412037, LOC107408463, LOC107427227, LOC107423653, LOC107431589, LOC107427246, LOC107410184, LOC107431165, LOC107407273, LOC107407655, LOC107406120, LOC107429289, LOC107411818, LOC107415433, LOC107406939, LOC107416715,
LOC107409436, LOC107429983, LOC107403282, LOC107417073, LOC107409747, LOC107413063, LOC107412561, LOC107403454, LOC107432861, LOC107415617, LOC107425046, LOC107424956, LOC107417368, LOC107414676, LOC107432990, LOC107424243, LOC107434663, LOC107429603, LOC107427626, LOC107423586, LOC107415383, LOC107419163, LOC107404154, LOC107403464, LOC107404588,
LOC107432330, LOC107418417, LOC107432044, LOC107426299, LOC107430778, LOC107425222, LOC107414562, LOC107404439, LOC107409738, LOC107412986, LOC107423050, LOC107403751, LOC107405767, LOC107433987, LOC107406030, LOC107430822, LOC107424426, LOC107414956, LOC107426806, LOC107435396, LOC107423661, LOC107433697, LOC107435273, LOC107423145, LOC107415284,
LOC107422558, LOC107416127, LOC107411587, LOC107403714, LOC107406759, LOC107414982, LOC107424595, LOC107430179, LOC107421949, LOC107414587, LOC107421648, LOC107428944, LOC107430886, LOC107420580, LOC107422663, LOC107419764, LOC107426908, LOC107404011, LOC107414301, LOC107404840, LOC107423637, LOC107405876, LOC107428836, LOC107431442, LOC107426981,
LOC107418350, LOC107426074, LOC107426021, LOC107417590, LOC107413049, LOC107421508, LOC107423933, LOC107429486, LOC107423251, LOC107413457, LOC107407619, LOC107417598, LOC107409234, LOC107427199, LOC107433431, LOC107412225, LOC107428603, LOC107424364, LOC107412371, LOC107404582, LOC107424810, LOC107434525, LOC107417646, LOC107418624, LOC107406386,
LOC107412027, LOC107412327, LOC107424869, LOC107411813, LOC107410570, LOC107417807, LOC107431679, LOC107409796, LOC107421849, LOC107427921, LOC107415307, LOC107408477, LOC107416575, LOC107423807, LOC107427832, LOC107416406, LOC107404786, LOC107413806, LOC107405374, LOC107407230, LOC107406993, LOC107430282, LOC107426006, LOC107434270, LOC107431533,
LOC107425962, LOC107433161, LOC107410392, LOC107431600, LOC107408469, LOC107408691, LOC107423047, LOC107435507, LOC107419180, LOC107404581, LOC107423457, LOC107406216, LOC107416302, LOC107411502, LOC107404205, LOC107420910, LOC107431066, LOC107429690, LOC107420908, LOC107407563, LOC107417108, LOC107417499, LOC107427926, LOC107406937, LOC107412911,
LOC107424552, LOC107432974, LOC107431900, LOC107427781, LOC107409099, LOC107406301, LOC107413454, LOC107421618, LOC107431591, LOC107420313, LOC107407677, LOC107414396, LOC107417181, LOC107419040, LOC107431006, LOC107429345, LOC107425785, LOC107418073, LOC107412937, LOC107408343, LOC107404729, LOC107406508, LOC107404546, LOC107409031, LOC107409410,
LOC107414181, LOC107409184, LOC107434151, LOC107404785, LOC107407710, LOC107419179, LOC107427177, LOC107434695, LOC107404405, LOC107417509, LOC107417120, LOC107403504, LOC107404662, LOC107415981, LOC107411866, LOC107427441, LOC107418741, LOC107403308, LOC107416629, LOC107433996, LOC107405507, LOC107435167, LOC107407959, LOC107419917, LOC107407704,
LOC107424758, LOC107424741, LOC107404186, LOC107416081, LOC107405342, LOC107405982, LOC107411749, LOC107415071, LOC107431170, LOC107410566, LOC107424296, LOC107435503, LOC107421583, LOC107433025, LOC107409121, LOC107431184, LOC107411122, LOC107424516, LOC107428973, LOC107407622, LOC107417195, LOC107413997, LOC107428555, LOC107427558, LOC107413378,
LOC107427978, LOC107420969, LOC107424009, LOC107412437, LOC107422441, LOC107419468, LOC107433494, LOC107432759, LOC107432500, LOC107409908, LOC107434595, LOC107415656, LOC107433513, LOC107425707, LOC107421137, LOC107435644, LOC107413995, LOC107432457, LOC107435243, LOC107414080, LOC107408336, LOC107411441, LOC107431158, LOC107424083, LOC107416029,
LOC107413804, LOC107411065, LOC107414443, LOC107411030, LOC107423692, LOC107425789, LOC107434777, LOC107413163, LOC107404008, TRNAY-GUA, LOC107418657, LOC107408545, LOC107435825, LOC107412571, LOC107416648, LOC107418865, LOC107415620, LOC107419892, LOC107423385, LOC107406116, LOC107426007, LOC107414450, LOC107415050, LOC107435683, LOC107426433,
LOC107426546, LOC107428273, LOC107407303, LOC107416909, LOC107427208, LOC107403506, LOC107423558, LOC107426026, LOC107426693, LOC107407143, LOC107430197, LOC107428337, LOC107425893, LOC107423643, LOC107434732, LOC107412566, LOC107403923, LOC107410529, LOC107415806, LOC107429613, LOC107418670, LOC107410283, LOC107416182, LOC107425148, LOC107422453,
LOC107411616, LOC107404545, LOC107425371, LOC107416892, LOC107435583, LOC107412964, LOC107403973, LOC107423771, LOC107411215, LOC107429735, LOC107409658, LOC107406849, LOC107422484, LOC107428133, LOC107410032, LOC107429093, LOC107416063, LOC107433528, LOC107408780, LOC107418259, LOC107417376, LOC107414405, LOC107433997, LOC107422018, LOC107413494,
LOC107421933, LOC107413023, LOC107413579, LOC107427641, LOC107418967, LOC107410092, LOC107422181, LOC107411663, LOC107419105, LOC107433781, LOC107424831, LOC107407321, LOC107430968, LOC107432957, LOC107433723, LOC107419564, LOC107419441, LOC107415218, LOC107410743, LOC107404873, LOC107408526, LOC107421569, LOC107416685, LOC107431911, LOC107431813,
LOC107415712, LOC107414501, LOC107407805, LOC107405838, LOC107417896, LOC107410777, LOC107404477, LOC107424323, LOC107412498, LOC107431566, LOC107421868, LOC107416361, LOC107420499, LOC107425597, LOC107420748, LOC107426151, LOC107427968, LOC107430848, LOC107406832, LOC107404864, LOC107422380, LOC107416584, LOC107412815, LOC107432517, LOC107409931,
LOC107408365, LOC107414770, LOC107432720, LOC107431008, LOC107420375, LOC107413318, LOC107411251, LOC107404171, LOC107429618, LOC107435449, LOC107425141, LOC107429913, LOC107431833, LOC107435248, LOC107420671, LOC107410491, LOC107403854, LOC107404151, LOC107426544, LOC107407750, LOC107419247, LOC107431672, LOC107431695, LOC107412317, LOC107434129,
LOC107427428, LOC107413192, LOC107424932, LOC107428107, LOC107430347, LOC107406631, LOC107407638, LOC107413300, LOC107418861, LOC107415067, LOC107415203, LOC107426848, LOC107416446, LOC107423330, LOC107435723, LOC107405282, LOC107423253, LOC107423537, LOC107403699, LOC107405216, LOC107413700, LOC107421364, LOC107404672, LOC107434844, LOC107428728,
LOC107415035, LOC107405921, LOC107414984, LOC107429885, LOC107428100, LOC107424584, LOC107411209, LOC107405168, LOC107414880, LOC107419134, LOC107433736, LOC107425373, LOC107420705, LOC107421957, LOC107424501, LOC107430483, LOC107414647, LOC107424368, LOC107418241, LOC107422085, LOC107433125, LOC107435346, LOC107415003, LOC107404522, LOC107409612,
LOC107431708, LOC107418281, LOC107406634, LOC107407976, LOC107434706, LOC107412823, LOC107420253, LOC107427988, LOC107405636, LOC107429202, LOC107419725, LOC107428710, LOC107405576, LOC107406520, LOC107413346, LOC107421298, LOC107424686, LOC107433909, LOC107418551, LOC107409989, LOC107413580, LOC107427784, LOC107414335, LOC107406824, LOC107404919,
LOC107429543, LOC107422590, LOC107405553, LOC107424576, LOC107414858, LOC107426296, LOC107411205, LOC107425424, LOC107417387, LOC107405459, LOC107426490, LOC107429876, LOC107410991, LOC107413019, LOC107413269, LOC107431780, LOC107435959, LOC107413248, LOC107419614, LOC107426079, LOC107407756, LOC107412855, LOC107408315, LOC107428959, LOC107410369,
LOC107419716, LOC107426830, LOC107432543, LOC107404361, LOC107408698, LOC107403393, LOC107409059, LOC107429695, LOC107434598, LOC107421347, LOC107425176, LOC107414672, LOC107421141, LOC107409750, LOC107434393, LOC107416329, LOC107422339, LOC107414618, LOC107419978, LOC107435971, LOC107413891, LOC107427969, LOC107414355, LOC107432057, LOC107431671,
LOC107417756, LOC107414297, LOC107425923, LOC107421587, LOC107419245, LOC107429394, LOC107411367, LOC107408908, LOC107405678, LOC107426331, LOC107430374, LOC107415766, LOC107423111, LOC107410632, LOC107410841, LOC107427791, LOC107430752, LOC107413131, LOC107403796, LOC107417199, LOC107434297, LOC107432798, LOC107417704, LOC107413958, LOC107410639,
LOC107428606, LOC107429067, LOC107427998, LOC107429994, LOC107418347, LOC107418476, LOC107415622, LOC107406367, LOC107430020, LOC107412360, LOC107403270, LOC107415393, LOC107411683, LOC107410673, LOC107407313, LOC107415647, LOC107419977, LOC107431557, LOC107419311, LOC107435278, LOC107411118, LOC107431101, LOC107420782, LOC107413473, LOC107410187,
LOC107406053, LOC107414320, LOC107418379, LOC107412987, LOC107419553, LOC107416683, LOC107414012, LOC107423261, LOC107424766, LOC107420396, LOC107404553, LOC107416459, LOC107428794, LOC107414155, LOC107435492, LOC107412587, LOC107420086, LOC107419737, LOC107427356, LOC107420033, LOC107420532, LOC107404265, LOC107431819, LOC107428721, LOC107427291,
LOC107418933, LOC107423873, LOC107424737, LOC107424103, LOC107431007, LOC107413531, LOC107425354, LOC107427970, LOC107433985, LOC107419823, LOC107412298, LOC107431798, LOC107413687, LOC107430522, LOC107412851, LOC107429064, LOC107422188, LOC107429107, LOC107415005, LOC107406207, LOC107419728, LOC107407363, LOC107417984, LOC107404100, LOC107407512,
LOC107414608, LOC107404800, LOC107432955, LOC107433098, LOC107427424, LOC107412367, LOC107408494, LOC107408323, LOC107418571, LOC107422877, LOC107423411, LOC107423487, LOC107421187, LOC107403775, LOC107434641, LOC107422613, LOC107435765, LOC107424622, LOC107418015, LOC107435607, LOC107428071, LOC107418715, LOC107418460, LOC107420757, LOC107420809,
LOC107426435, LOC107420825, LOC107406298, LOC107423621, LOC107433238, LOC107433660, LOC107408955, LOC107412515, LOC107408106, LOC107413503, LOC107417315, LOC107426916, LOC107426969, LOC107422292, LOC107414857, LOC107407717, LOC107426695, LOC107419641, LOC107408490, LOC107428364, LOC107422709, LOC107429110, LOC107422903, LOC107434668, LOC107406977,
LOC107429732, LOC107427072, LOC107420492, LOC107435706, LOC107431848, LOC107413669, LOC107434076, LOC107415898, LOC107420437, LOC107410863, LOC107429498, LOC107419348, LOC107421656, LOC107420852, LOC107420861, LOC107417410, LOC107407030, LOC107435308, LOC107414658, LOC107416937, LOC107431828, LOC107420296, LOC107408514, LOC107419382, LOC107423723,
LOC107435370, LOC107422614, LOC107405895, LOC107412429, LOC107422420, LOC107430935, LOC107406156, LOC107407220, LOC107427668, LOC107417451, LOC107432400, LOC107428179, LOC107405843, LOC107407840, LOC107433126, LOC107404013, LOC107420297, LOC107412094, LOC107404488, LOC107416668, LOC107432567, LOC107435548, LOC107423403, LOC107408471, LOC107407922,
LOC107416954, LOC107422606, LOC107433664, LOC107412652, LOC107434089, LOC107413545, LOC107406472, LOC107418843, LOC107403929, LOC107430258, LOC107411844, LOC107419484, LOC107413219, LOC107412205, LOC107425437, LOC107404595, LOC107414348, LOC107409744, LOC107412393, LOC107403959, LOC107403641, LOC107413591, LOC107409541, LOC107428197, LOC107426084,
LOC107404980, LOC107431797, LOC107411135, LOC107421380, LOC107420236, LOC107423197, LOC107430721, LOC107429606, LOC107413801, LOC107409225, LOC107425307, LOC107405627, LOC107411588, LOC107416940, LOC107412573, LOC107429612, LOC107434835, LOC107407315, LOC107425080, LOC107425505, LOC107430545, LOC107404758, LOC107421496, LOC107427566, LOC107427182,
LOC107413607, LOC107404920, LOC107411931, LOC107412262, LOC107415629, LOC107435166, LOC107421819, LOC107405536, LOC107421513, LOC107430913, LOC107408171, LOC107433852, LOC107433588, LOC107411836, LOC107403289, LOC107434862, LOC107421144, LOC107423679, LOC107405470, LOC107430554, LOC107407905, LOC107425098, LOC107407834, LOC107418163, LOC107422673,
LOC107425095, LOC107412035, LOC107417154, LOC107432750, LOC107405532, LOC107420138, LOC107419813, LOC107404782, LOC107423990, LOC107435831, LOC107416801, LOC107425984, LOC107405935, LOC107419053, LOC107418038, LOC107404984, LOC107418450, LOC107434054, LOC107423911, LOC107418748, LOC107416157, LOC107432991, LOC107423410, LOC107429205, LOC107423932,
LOC107420528, LOC107429535, LOC107427723, LOC107407470, LOC107409762, LOC107406949, LOC107420406, LOC107424792, LOC107422695, LOC107405061, LOC107431186, LOC107405472, LOC107429328, LOC107435976, LOC107405222, LOC107404322, LOC107418065, LOC107407999, LOC107416398, LOC107421320, LOC107426443, LOC107417128, LOC107414242, LOC107406316, LOC107433724,
LOC107418550, LOC107416442, LOC107432196, LOC107409505, LOC107411837, LOC107425541, LOC107422618, LOC107407141, LOC107407753, TRNAQ-CUG, LOC107430288, LOC107422142, LOC107404521, LOC107418220, LOC107428428, LOC107422250, LOC107413501, LOC107418447, LOC107408447, LOC107416852, LOC107429152, LOC107419828, LOC107410181, LOC107408283, LOC107420229,
LOC107410872, LOC107411546, LOC107416684, LOC107433301, LOC107418514, LOC107411085, LOC107435199, LOC107423381, LOC107429969, LOC107421695, LOC107408591, LOC107407138, LOC107427314, LOC107404046, LOC107406615, LOC107408225, LOC107415278, LOC107434708, LOC107433939, LOC107412950, LOC107417411, LOC107414749, LOC107413278, LOC107416671, LOC107408845,
LOC107415973, LOC107413354, LOC107432241, LOC107426515, LOC107416485, LOC107410949, LOC107412011, LOC107408008, LOC107422549, LOC107407402, LOC107418186, LOC107434163, LOC107410714, LOC107418488, LOC107429929, LOC107414469, LOC107411072, LOC107429891, LOC107434852, LOC107428947, LOC107419148, LOC107425994, LOC107433651, LOC107425233, LOC107414173,
LOC107433211, LOC107408306, LOC107404619, LOC107418176, LOC107431549, LOC107429422, LOC107425983, LOC107434701, LOC107430805, LOC107404978, LOC107434177, LOC107403505, LOC107426513, LOC107423417, LOC107410877, LOC107414232, LOC107425938, LOC107434409, LOC107431355, LOC107406219, LOC107428415, LOC107406911, LOC107424965, LOC107431065, LOC107433154,
LOC107408193, LOC107428267, LOC107420289, LOC107429667, LOC107403715, LOC107424537, LOC107409849, LOC107406746, LOC107423892, LOC107408340, LOC107405265, LOC107426541, LOC107406897, LOC107428931, LOC107429991, LOC107410861, LOC107410300, LOC107423127, LOC107411237, LOC107414577, LOC107435276, LOC107422741, LOC107430442, LOC107406293, LOC107432951,
LOC107415474, LOC107405733, LOC107426753, LOC107413672, LOC107408518, LOC107422584, LOC107426593, LOC107434883, LOC107434576, LOC107412108, LOC107433409, LOC107423504, LOC107418172, LOC107420452, LOC107415693, LOC107431487, LOC107410694, LOC107425942, LOC107435271, LOC107410049, LOC107406213, LOC107410436, LOC107425506, LOC107423484, LOC107406451,
LOC107431388, LOC107426274, LOC107425491, LOC107416674, LOC107410441, LOC107433026, LOC107423952, LOC107413934, LOC107422413, LOC107423368, LOC107424911, LOC107404664, LOC107424138, LOC107435419, LOC107412093, LOC107435851, LOC107421414, LOC107405288, LOC107416697, LOC107404015, LOC107423205, LOC107424079, LOC107424781, LOC107425086, LOC107421256,
LOC107420062, LOC107418402, LOC107419234, LOC107417948, LOC107424751, LOC107404839, LOC107418337, LOC107420328, LOC107424683, LOC107431526, LOC107429811, LOC107405779, LOC107423232, LOC107432242, LOC107411662, LOC107417416, LOC107427714, LOC107432924, LOC107416576, LOC107422649, LOC107423967, LOC107416618, LOC107433035, LOC107424985, LOC107432691,
LOC107428934, LOC107415659, LOC107429878, LOC107424027, LOC107421231, LOC107430421, LOC107414249, LOC107406648, LOC107421101, LOC107433770, LOC107427732, LOC107429862, LOC107418935, LOC107428040, LOC107406773, LOC107433216, LOC107415550, LOC107432724, LOC107434920, LOC107428469, LOC107426282, LOC107409142, LOC107427537, LOC107410990, LOC107424882,
LOC107408569, LOC107414223, LOC107410784, LOC107417189, LOC107431993, LOC107418995, LOC107430390, LOC107408600, LOC107435829, LOC107429665, LOC107427662, LOC107414323, LOC107435666, LOC107435051, LOC107418985, LOC107410352, LOC107417379, LOC107430157, LOC107413410, LOC107432862, LOC107435460, LOC107432867, LOC107417954, LOC107422020, LOC107414222,
LOC107420353, LOC107410736, LOC107434626, LOC107422138, LOC107422255, LOC107429496, LOC107427164, LOC107415821, LOC107434818, LOC107426556, LOC107422494, LOC107431563, LOC107428158, LOC107424811, LOC107429341, LOC107426242, LOC107422271, LOC107415639, LOC107412224, LOC107422918, LOC107413215, LOC107407311, LOC107421549, LOC107404916, LOC107426947,
LOC107433912, LOC107426667, LOC107413616, LOC107424274, LOC107418128, LOC107415428, LOC107420808, LOC107431654, LOC107403443, LOC107431127, LOC107409610, LOC107419998, LOC107431733, LOC107422520, LOC107434665, LOC107415289, LOC107434785, LOC107422056, LOC107409014, LOC107420286, LOC107425482, LOC107430072, LOC107413810, LOC107404640, LOC107426132,
LOC107430592, LOC107409237, LOC107405434, LOC107417188, LOC107416944, LOC107426330, LOC107414741, LOC107421893, LOC107424372, LOC107429870, LOC107416577, LOC107429003, TRNAR-UCG, LOC107416458, LOC107405609, LOC107426423, LOC107417301, LOC107424265, LOC107427630, LOC107423060, LOC107426681, LOC107429303, LOC107420337, LOC107430317, LOC107432676,
LOC107413762, LOC107422205, LOC107403947, LOC107408131, LOC107421294, LOC107407686, LOC107405426, LOC107424024, LOC107421186, LOC107410104, LOC107434323, LOC107426469, LOC107433276, LOC107415391, LOC107405594, LOC107425638, LOC107431690, LOC107414011, LOC107428914, LOC107418414, LOC107431193, LOC107433853, LOC107421519, LOC107426153, LOC107408311,
LOC107414484, LOC107411803, LOC107426584, LOC107435274, LOC107433732, LOC107413327, LOC107410725, LOC107407759, LOC107435933, LOC107418363, LOC107414263, LOC107421847, LOC107412436, LOC107411400, LOC107418286, LOC107430862, LOC107427696, LOC107425600, LOC107407260, LOC107411586, LOC107406895, LOC107414524, LOC107414723, LOC107417296, LOC107428473,
LOC107435544, LOC107415181, LOC107435853, LOC107431781, LOC107421922, LOC107422137, LOC107405865, LOC107420373, LOC107404523, LOC107408325, LOC107414704, LOC107433676, LOC107408397, LOC107422938, LOC107413258, LOC107421021, LOC107426341, LOC107420949, LOC107419625, LOC107412689, LOC107407017, LOC107421005, LOC107408158, LOC107406106, LOC107411490,
LOC107406396, LOC107418490, LOC107424955, LOC107435529, LOC107417317, LOC107425146, LOC107432950, LOC107426827, LOC107425949, LOC107428652, LOC107420243, LOC107414363, LOC107403681, LOC107413395, LOC107423335, LOC107403350, LOC107419039, LOC107418919, LOC107422978, LOC107421505, LOC107404217, LOC107406533, LOC107421766, LOC107431401, LOC107414953,
LOC107426178, LOC107415875, LOC107411582, LOC107435194, LOC107408077, LOC107433354, LOC107422057, LOC107411086, LOC107414643, LOC107407925, LOC107411774, LOC107412872, LOC107419025, LOC107430108, LOC107412506, LOC107403634, LOC107430731, LOC107431948, LOC107431894, LOC107413338, LOC107417515, LOC107427747, LOC107404342, LOC107430746, LOC107403375,
LOC107418676, LOC107434330, LOC107426338, LOC107412546, LOC107408432, LOC107434832, LOC107419120, LOC107415696, LOC107428940, LOC107427593, LOC107429904, LOC107413261, LOC107434118, LOC107423382, LOC107433734, LOC107424969, LOC107406373, LOC107420681, LOC107424590, LOC107408170, LOC107430736, LOC107406672, LOC107408036, LOC107432598, LOC107425878

Regulon: LOC107432650 targets
Product: MADS-box protein SOC1
